Thiamine diphosphate biosynthesis in Desulfosporosinus meridiei DSM 13257

Class: Cofactor biosynthesis. Proteins placed by automatic annotation (unreviewed entries).

Sub-pathway: 4-methyl-5-(2-phosphoethyl)-thiazole from 5-(2-hydroxyethyl)-4-methylthiazole
Step 1 of 1: hydroxyethylthiazole kinase (EC 2.7.1.50). Genes: thiM (Desmer_1770, J7IPG9), thiM (Desmer_1804, J7IYJ0)
  5-(2-hydroxyethyl)-4-methylthiazole + ATP = 4-methyl-5-(2-phosphooxyethyl)-thiazole + ADP + H(+) [RHEA:24212]

Sub-pathway: thiamine phosphate from 4-amino-2-methyl-5-diphosphomethylpyrimidine and 4-methyl-5-(2-phosphoethyl)-thiazole
Step 1 of 1: thiamine phosphate synthase (EC 2.5.1.3). Genes: thiE (Desmer_1771, J7IX77)
  4-methyl-5-(2-phosphooxyethyl)-thiazole + 4-amino-2-methyl-5-(diphosphooxymethyl)pyrimidine + H(+) = thiamine phosphate + diphosphate [RHEA:22328]
  2-[(2R,5Z)-2-carboxy-4-methylthiazol-5(2H)-ylidene]ethyl phosphate + 4-amino-2-methyl-5-(diphosphooxymethyl)pyrimidine + 2 H(+) = thiamine phosphate + CO2 + diphosphate [RHEA:47844]
  2-(2-carboxy-4-methylthiazol-5-yl)ethyl phosphate + 4-amino-2-methyl-5-(diphosphooxymethyl)pyrimidine + 2 H(+) = thiamine phosphate + CO2 + diphosphate [RHEA:47848]

Not placed at a step:
Member: phosphomethylpyrimidine synthase (EC 4.1.99.17). Genes: thiC (Desmer_1805, J7IPK3)
  5-amino-1-(5-phospho-beta-D-ribosyl)imidazole + S-adenosyl-L-methionine = 4-amino-2-methyl-5-(phosphooxymethyl)pyrimidine + CO + 5'-deoxyadenosine + formate + L-methionine + 3 H(+) [RHEA:24840]
